# Arginine biosynthesis - Pseudomonas thivervalensis
KEGG pathway pthv00220
Organism: Pseudomonas thivervalensis (Prokaryotes > Bacteria > other Gammaproteobacteria > Pseudomonas)
The steps and any description are KEGG's general ones. This genome's genes are matched to them by orthology.
Only part of this genome's gene assignments is listed here.
Class: Metabolism > Amino acid metabolism

[Ornithine biosynthesis, glutamate => ornithine (module M00028, complete in this genome)]
(1) L-Glutamate => N-Acetyl-L-glutamate. Acetyl-CoA + L-Glutamate <=> CoA + N-Acetyl-L-glutamate (R00259, EC 2.3.1.1). Catalysed by amino-acid N-acetyltransferase: argA (CE140_27130).
(2) N-Acetyl-L-glutamate => N-Acetyl-L-glutamate 5-phosphate. ATP + N-Acetyl-L-glutamate <=> ADP + N-Acetyl-L-glutamate 5-phosphate (R02649, EC 2.7.2.8). Catalysed by acetylglutamate kinase: argB (CE140_27705).
(3) N-Acetyl-L-glutamate 5-phosphate => N-Acetyl-L-glutamate 5-semialdehyde. Reaction R03443.
(4) N-Acetyl-L-glutamate 5-semialdehyde => N-Acetylornithine. Reaction R02283.
(5) N-Acetylornithine => L-Ornithine. N-Acetylornithine + H2O <=> Acetate + L-Ornithine (R00669, EC 3.5.1.16). Catalysed by acetylornithine deacetylase: argE (CE140_05365).

[Further reactions]
N-Acetyl-L-citrulline => L-Citrulline. N-Acetyl-L-citrulline + H2O <=> Acetate + L-Citrulline (R09107, EC 3.5.1.16). Catalysed by acetylornithine deacetylase: argE.
N-(L-Arginino)succinate => L-Arginine + Fumarate. N-(L-Arginino)succinate <=> Fumarate + L-Arginine (R01086, EC 4.3.2.1). Catalysed by argininosuccinate lyase: argH (CE140_07750), argH (CE140_27435).
Ammonia => L-Glutamine. ATP + L-Glutamate + Ammonia <=> ADP + Orthophosphate + L-Glutamine (R00253, EC 6.3.1.2). Catalysed by glutamine synthetase: CE140_09715, CE140_12570, CE140_27060, CE140_27070.
L-Glutamine => Carbamoyl phosphate. 2 ATP + L-Glutamine + HCO3- + H2O <=> 2 ADP + Orthophosphate + L-Glutamate + Carbamoyl phosphate (R00575, EC 6.3.5.5). Catalysed by carbamoyl-phosphate synthase large subunit: carB (CE140_15610).
L-Arginine <=> L-Citrulline. L-Arginine + H2O <=> L-Citrulline + Ammonia (R00552, EC 3.5.3.6). Catalysed by arginine deiminase: arcA (CE140_13465).
L-Glutamine => Ammonia. L-Glutamine + H2O <=> L-Glutamate + Ammonia (R00256, EC 6.3.5.5). Catalysed by carbamoyl-phosphate synthase large subunit: carB.
Urea-1-carboxylate => CO2. Urea-1-carboxylate + H2O <=> 2 CO2 + 2 Ammonia (R00005, EC 3.5.1.54). Catalysed by allophanate hydrolase: atzF (CE140_12825).
Urea => Ammonia + HCO3-. Urea + 2 H2O <=> HCO3- + 2 Ammonia (R13420, EC 3.5.1.5). Catalysed by urease subunit alpha: ureC (CE140_16570); urease subunit gamma: ureA (CE140_16550).

[Modules complete in this genome]
Ornithine biosynthesis, glutamate => ornithine (M00028)
